L-valine biosynthesis in Granulibacter bethesdensis CGDNIH1

Class: Amino-acid biosynthesis. Proteins placed by automatic annotation (unreviewed entries).

Sub-pathway: L-valine from pyruvate
Step 1 of 4: acetolactate synthase (EC 2.2.1.6). Genes: GbCGDNIH1_1481 (Q0BS23), GbCGDNIH1_1480 (Q0BS24)
  2 pyruvate + H(+) = (2S)-2-acetolactate + CO2 [RHEA:25249]
Step 4 of 4: branched-chain-amino-acid transaminase (EC 2.6.1.42). Genes: GbCGDNIH1_0739 (Q0BU65)
  L-isoleucine + 2-oxoglutarate = (S)-3-methyl-2-oxopentanoate + L-glutamate [RHEA:24801]
  L-leucine + 2-oxoglutarate = 4-methyl-2-oxopentanoate + L-glutamate [RHEA:18321]
  L-valine + 2-oxoglutarate = 3-methyl-2-oxobutanoate + L-glutamate [RHEA:24813]
